LPS core biosynthesis in Leptospirillum ferriphilum YSK

Class: Bacterial outer membrane biogenesis. Proteins placed by automatic annotation (unreviewed entries).

Member: lipid IVA 3-deoxy-D-manno-octulosonic acid transferase (EC 2.4.99.12). Genes: Y981_05915 (A0A059XSW2)
  lipid IVA (E. coli) + CMP-3-deoxy-beta-D-manno-octulosonate = alpha-Kdo-(2->6)-lipid IVA (E. coli) + CMP + H(+) [RHEA:28066]
